Taurine and hypotaurine metabolism in unclassified Clostridiales 4 (metagenomic species pangenome msp_0899)
Subsystem of Gut microbiome atlas model msp_0899, a genome-scale metabolic model of unclassified Clostridiales 4 (metagenomic species pangenome msp_0899). It holds 3 reactions.
The model file names no subsystems; reactions are grouped by the subsystem or pathway that their identifiers have in BiGG, VMH, KEGG or MetaCyc, so a group may be only a fragment of its pathway.

- Phosphate + Acetyl-CoA + H+ <=> CoA + Acetylphosphate in the cytosol. Acetyl-CoA:orthophosphate acetyltransferase (EC 2.3.1.8), no gene assigned.
- ADP + Acetylphosphate => ATP + Acetate + H+ in the cytosol. ATP:acetate phosphotransferase (EC 2.7.2.1, 2.7.2.15), no gene assigned.
- H2O + NAD + 3-Sulfinoalanine => NADH + H+ + L-Cysteate in the cytosol. rxn01758, no gene assigned.